Organism: Paraclostridium bifermentans DSM 14991, genome GCF_019916025.1 (Clostridia); 2 of 4 orthologous groups of one pathway present.

- ProC, Pyrroline-5-carboxylate reductase (COG0345; EC 1.5.1.2): KXZ80_RS09525 (WP_021433247.1, 263 aa), KXZ80_RS10200 (WP_021433377.1, 268 aa)
- OCDMu, Ornithine cyclodeaminase (COG2423; EC 4.3.1.12): KXZ80_RS08170 (WP_021432991.1, 347 aa), KXZ80_RS10235 (WP_021433384.1, 321 aa)
Not found in this genome: ProB (COG0263), ProA (COG0014)

Pathway or system: Proline biosynthesis.
